Gut microbiome atlas model msp_1484: Amino sugar and nucleotide sugar metabolism
Organism: unclassified Clostridiales 6 (metagenomic species pangenome msp_1484)
17 reactions.
The model file names no subsystems; reactions are grouped by the subsystem or pathway that their identifiers have in BiGG, VMH, KEGG or MetaCyc, so a group may be only a fragment of its pathway.

1. Hexosaminidase (rxn00016), EC 3.2.1.52
   H2O + Chitobiose → 2 N-Acetyl-D-glucosamine  (cytosol)

2. N-Acyl-D-glucosamine 2-epimerase (rxn00897), EC 5.1.3.8
   N-Acetyl-D-glucosamine ⇌ N-Acetyl-D-mannosamine  (cytosol)

3. N-Acetylneuraminate pyruvate-lyase (rxn01322), EC 4.1.3.3
   Neu5Ac ⇌ Pyruvate + N-Acetyl-D-mannosamine  (cytosol)

4. UDPglucose 4,6-hydro-lyase (rxn00215), EC 4.2.1.76
   UDP-glucose → H2O + UDP-4-oxo-6-deoxy-D-glucose  (cytosol)

5. D-Glucosamine 1-phosphate 1,6-phosphomutase (rxn01485), EC 5.4.2.10, 5.4.2.2
   D-Glucosamine1-phosphate ⇌ D-Glucosamine phosphate  (cytosol)

6. D-Glucosamine-6-phosphate ketol-isomerase(deaminating) (rxn00552), EC 3.5.99.6
   H2O + D-Glucosamine phosphate ⇌ NH3 + D-fructose-6-phosphate  (cytosol)

7. CDPglucose 4,6-hydro-lyase (rxn01750), EC 4.2.1.45
   CDP-glucose → H2O + CDP-4-dehydro-6-deoxy-D-glucose  (cytosol)

8. Acetyl-CoA:D-glucosamine-1-phosphate N-acetyltransferase (rxn03638), EC 2.3.1.157, 2.3.1.4
   Acetyl-CoA + D-Glucosamine1-phosphate → CoA + H+ + N-Acetyl-D-glucosamine1-phosphate  (cytosol)

9. UTP:N-acetyl-alpha-D-glucosamine-1-phosphate uridylyltransferase (rxn00293), EC 2.7.7.23
   UTP + N-Acetyl-D-glucosamine1-phosphate ⇌ PPi + UDP-N-acetylglucosamine  (cytosol)

10. UDP-N-acetyl-D-glucosamine 2-epimerase (rxn00297), EC 5.1.3.14
   UDP-N-acetylglucosamine ⇌ UDP-N-acetyl-D-mannosamine  (cytosol)

11. rxn01953, EC 3.1.4.-, 5.1.3.14
   H2O + UDP-N-acetyl-D-mannosamine → UDP + N-Acetyl-D-mannosamine  (cytosol)

12. Phosphoenolpyruvate:UDP-N-acetyl-D-glucosamine (rxn00461), EC 2.5.1.7
   UDP-N-acetylglucosamine + Phosphoenolpyruvate ⇌ Phosphate + H+ + UDP-N-acetylglucosamine enolpyruvate  (cytosol)

13. UDP-N-acetylmuramate:NADP+ oxidoreductase (rxn02284), EC 1.1.1.158
   NADH + H+ + UDP-N-acetylglucosamine enolpyruvate → NAD + UDP-MurNAc  (cytosol)

14. UDP-N-acetylmuramate:NADP+ oxidoreductase (rxn02285), EC 1.1.1.158
   NADPH + H+ + UDP-N-acetylglucosamine enolpyruvate → NADP + UDP-MurNAc  (cytosol)

15. rxn07476, EC 2.7.8.-
   Undecaprenylphosphate + UDP-L-Ara4FN ⇌ UDP + Undecaprenyl phosphate alpha-L-Ara4FN  (cytosol)

16. N-acetylmuramate 6-phosphate hydrolase (rxn08044), EC 4.2.1.126
   H2O + MurNAc 6-phosphate → D-Lactate + N-Acetyl-D-glucosamine 6-phosphate  (cytosol)

17. N-Acetyl-D-glucosamine-6-phosphate amidohydrolase (rxn01484), EC 3.5.1.25
   H2O + N-Acetyl-D-glucosamine 6-phosphate → Acetate + D-Glucosamine phosphate  (cytosol)